Organism: Trichoplax adhaerens. Proteins placed by automatic annotation (unreviewed entries).

Member: 3-hydroxyisobutyrate dehydrogenase (EC 1.1.1.31). Genes: TRIADDRAFT_50898 (B3S8J7)
  3-hydroxy-2-methylpropanoate + NAD(+) = 2-methyl-3-oxopropanoate + NADH + H(+) [RHEA:17681]
Member: 3-hydroxyisobutyryl-CoA hydrolase (EC 3.1.2.4). Genes: TRIADDRAFT_57965 (B3S286), TRIADDRAFT_30551 (B3S7F3)
  3-hydroxy-2-methylpropanoyl-CoA + H2O = 3-hydroxy-2-methylpropanoate + CoA + H(+) [RHEA:20888]

Pathway: L-valine degradation (amino-acid degradation) in Trichoplax adhaerens.
